# Protein biosynthesis > organelle machinery > plastidial ribosome > plastidial ribosome-associated proteins

Organism: Olea europaea
Source: MapMan bin assignment (PLAZA 5.0)

Protein biosynthesis > organelle machinery > plastidial ribosome > plastidial ribosome-associated proteins > ribosome biogenesis factor (PAC) (2):
Oeu001432.1, Oeu011169.1

Protein biosynthesis > organelle machinery > plastidial ribosome > plastidial ribosome-associated proteins > ribosome biogenesis factor (CRASS) (1):
Oeu047335.1

Protein biosynthesis > organelle machinery > plastidial ribosome > plastidial ribosome-associated proteins > ribosome biogenesis factor (RsgA) (1):
- Oeu036879.1

Protein biosynthesis > organelle machinery > plastidial ribosome > plastidial ribosome-associated proteins > ribosome biogenesis factor (CGL20) (3):
- Oeu033500.1
- Oeu024066.2
- Oeu033499.2

Protein biosynthesis > organelle machinery > plastidial ribosome > plastidial ribosome-associated proteins > ribosome biogenesis factor (RBF1) (2):
Oeu020677.1, Oeu046110.1

Identifier: 17.7.2.3
Parent bin: Protein biosynthesis > organelle machinery > plastidial ribosome
Child terms with annotated genes: Protein biosynthesis > organelle machinery > plastidial ribosome > plastidial ribosome-associated proteins > ribosome biogenesis factor (PAC) (2); Protein biosynthesis > organelle machinery > plastidial ribosome > plastidial ribosome-associated proteins > ribosome biogenesis factor (CRASS) (1); Protein biosynthesis > organelle machinery > plastidial ribosome > plastidial ribosome-associated proteins > ribosome biogenesis factor (RsgA) (1); Protein biosynthesis > organelle machinery > plastidial ribosome > plastidial ribosome-associated proteins > ribosome biogenesis factor (CGL20) (3); Protein biosynthesis > organelle machinery > plastidial ribosome > plastidial ribosome-associated proteins > ribosome biogenesis factor (RBF1) (2)
